diacylglycerol biosynthesis (PUFA enrichment in oilseed)

Organism: Rosa multiflora
Source: RmultifloraCyc enzyme list, placed on PMN pathways by enzyme name (computationally predicted pathway/genome database)

Reactions in order:
1. a phosphatidylcholine + a 1,2-diacyl-sn-glycerol => a 1,2-diacyl-sn-glycerol + a phosphatidylcholine (EC 2.7.8; RXN-12386)
   no enzyme is linked to this step in the database
2. a phosphatidylcholine + CMP + H+ => a 1,2-diacyl-sn-glycerol + CDP-choline (EC 2.7.8.2; RXN-5781)
   enzyme: diacylglycerol cholinephosphotransferase, encoded by RMU_SC0016627.1_G000001, RMU_SC0007889.1_G000002, RMU_SC0003130.1_G000021, RMU_SC0003835.1_G000021, RMU_SSC0000187.1_G000016

Genes (5): RMU_SC0016627.1_G000001, RMU_SC0007889.1_G000002, RMU_SC0003130.1_G000021, RMU_SC0003835.1_G000021, RMU_SSC0000187.1_G000016

Identifier: PWY-6804
Pathway class: Fatty Acid and Lipid Biosynthesis
Linked pathways: a phosphatidylcholine -> phospholipid desaturation; a 1,2-diacyl-sn-glycerol -> diacylglycerol and triacylglycerol biosynthesis
Evidence in the reference record: experimental
References: PMID 19833868

Summary (from the reference record of this pathway):
Triacyglycerols (TAG) from vegetable oils are a major source of essential fatty acids in human diet, namely polyunsaturated fatty acids (PUFA) linoleate (18:2) and linolenate (18:3). In oilseeds, TAG is synthesized via the Kennedy pathway, where the precursor diacylglycerol (DAG) is de novo synthesized from glycerol-3-phosphate. In addition to the Kennedy pathway, there are several other paths supplying DAG for TAG biosynthesis during seed development in plants [PMID 19329563]. Since further desaturation of 18:1 to form 18:2 and 18:3 occurs mainly in phosphatidylcholine (PC, see phospholipid desaturation), together, these alternative paths in converting PC to DAG can provide enrichment of the PUFA content in TAG. 1) reverse reaction of CDP-choline:1,2-diacylglycerol cholinephosphotransferase (CPT, 2.7.8.2) Radio tracer studies using microsomes isolated from developing safflower cotyledons indicated that CPT catalyzes a reversible exchange of diacylglycerol moieties between pools of PC and DAG. The maximum activity of CPT coincides with the maximum rate of accumulation of PC and TAG. It is very plausible that the releasing of PUFA-contained DAG from PC, catalyzed by the reverse activity of CPT, may contribute to the enrichment of PUFA in TAG. 2) phosphatidylcholine:diacylglycerol cholinephosphotransferase A novel enzyme was recently isolated from Arabidopsis [PMID 19833868]. The Arabidopsis phosphatidylcholine:diacylglycerol cholinephosphotransferase, encoded by ROD1, catalyzes the transfer of phosphocholine head group from PC to DAG. The interconversion of PC and DAG catalyzed by ROD1 provides a major route through which 18:1 (in DAG) enters PC for further desaturation, and in turn the PUFAs 18:2 and 18:3 (in PC) re-enter to the DAG pool for TAG biosynthesis. Arabidopsis ROD1 mutants had a 40% reduction of 18:2 and 18:3 in the seed TAG. It was postulated that a phospholipase C (3.1.4.3) activity may also generate DAG for TAG synthesis. However no such activity has been reported in developing seeds [PMID 19329563]. Besides the paths depicted here, an acyl editing mechanism also exists that can further enrich PUFA in oilseed TAG [PMID 19329563].
